Organism: Streptomyces parvus. Proteins placed by automatic annotation (unreviewed entries).

Sub-pathway: 5-phospho-alpha-D-ribose 1-diphosphate from D-ribose 5-phosphate (route I)
Step 1 of 1: ribose-phosphate diphosphokinase (EC 2.7.6.1). Genes: prs (FY004_33680, A0A5D4IDG1)
  D-ribose 5-phosphate + ATP = 5-phospho-alpha-D-ribose 1-diphosphate + AMP + H(+) [RHEA:15609]

Pathway: 5-phospho-alpha-D-ribose 1-diphosphate biosynthesis (metabolic intermediate biosynthesis) in Streptomyces parvus.
